A KEGG organism pathway
Organism: Flammeovirgaceae bacterium (Prokaryotes > Bacteria > Bacteroidota > unclassified Flammeovirgaceae)
Derived from the reference map by orthology, which does not show that the pathway is active here.

Reaction sequence 1
(1) L-Aspartate => Iminoaspartate. L-Aspartate + Oxygen <=> Iminoaspartate + Hydrogen peroxide (R00481, EC 1.4.3.16). Catalysed by L-aspartate oxidase: D770_21250.
(2) Iminoaspartate => Quinolinate. Quinolinate + 2 H2O + Orthophosphate <=> Iminoaspartate + Glycerone phosphate (R04292, EC 2.5.1.72). Catalysed by quinolinate synthase: D770_21245.
(3) Quinolinate => Nicotinate D-ribonucleotide. Nicotinate D-ribonucleotide + Diphosphate + CO2 <=> Quinolinate + 5-Phospho-alpha-D-ribose 1-diphosphate (R03348, EC 2.4.2.19). Catalysed by nicotinate-nucleotide pyrophosphorylase (carboxylating): D770_17025.
(4) Nicotinate D-ribonucleotide <=> Deamino-NAD+. ATP + Nicotinate D-ribonucleotide <=> Diphosphate + Deamino-NAD+ (R03005, EC 2.7.7.18). Catalysed by nicotinate-nucleotide adenylyltransferase: D770_09795.
(5) Deamino-NAD+ => NAD+. ATP + Deamino-NAD+ + L-Glutamine + H2O <=> AMP + Diphosphate + NAD+ + L-Glutamate (R00257, EC 6.3.5.1). Catalysed by NAD+ synthase (glutamine-hydrolysing): D770_03825.

Further reactions
* Succinate semialdehyde => Succinate. Succinate semialdehyde + NAD+ + H2O <=> Succinate + NADH + H+ (R00713, EC 1.2.1.16). Catalysed by succinate-semialdehyde dehydrogenase / glutarate-semialdehyde dehydrogenase: D770_25975.
* Succinate semialdehyde => Succinate. Succinate semialdehyde + NADP+ + H2O <=> Succinate + NADPH + H+ (R00714, EC 1.2.1.16, 1.2.1.79). Catalysed by succinate-semialdehyde dehydrogenase / glutarate-semialdehyde dehydrogenase: D770_25975.
* Nicotinate D-ribonucleotide <=> Nicotinate. Nicotinate D-ribonucleotide + Diphosphate + ADP + Orthophosphate <=> Nicotinate + 5-Phospho-alpha-D-ribose 1-diphosphate + ATP + H2O + H+ (R01724, EC 6.3.4.21). Catalysed by nicotinate phosphoribosyltransferase: D770_25520.
* Nicotinate D-ribonucleotide => Nicotinate D-ribonucleoside. Nicotinate D-ribonucleotide + H2O <=> Nicotinate D-ribonucleoside + Orthophosphate (R03346, EC 3.1.3.5). Catalysed by 5'-nucleotidase: D770_19320; 5'-nucleotidase: D770_01250; 5'/3'-nucleotidase: D770_00475, surE (D770_25075).
* Nicotinate D-ribonucleoside <=> Nicotinate. Nicotinate D-ribonucleoside + Orthophosphate <=> Nicotinate + alpha-D-Ribose 1-phosphate + H+ (R02295, EC 2.4.2.1). Catalysed by purine-nucleoside phosphorylase: D770_06125.
* Nicotinamide => Nicotinate. Nicotinamide + H2O <=> Nicotinate + Ammonia (R01268, EC 3.5.1.19). Catalysed by nicotinamidase/pyrazinamidase: D770_25560.
* Nicotinamide D-ribonucleotide <=> NAD+. ATP + Nicotinamide D-ribonucleotide <=> Diphosphate + NAD+ (R00137, EC 2.7.7.18). Catalysed by nicotinate-nucleotide adenylyltransferase: D770_09795.
* NAD+ => NADP+. ATP + NAD+ <=> ADP + NADP+ (R00104, EC 2.7.1.23). Catalysed by NAD+ kinase: ppnK (D770_17440).
* NAD+ => Nicotinamide. NAD+ + Histone N6-acetyl-L-lysine + H2O <=> Nicotinamide + Histone-L-lysine + O-Acetyl-ADP-ribose + H+ (R10633, EC 2.3.1.286). Catalysed by NAD-dependent protein deacetylase/lipoamidase: D770_01715.
* NAD+ => Nicotinamide. NAD+ + Protein N6-acetyl-L-lysine + H2O <=> Nicotinamide + Protein lysine + O-Acetyl-ADP-ribose + H+ (R10634, EC 2.3.1.286). Catalysed by NAD-dependent protein deacetylase/lipoamidase: D770_01715.
* NAD+ <=> NADP+. NADPH + NAD+ + H+ <=> NADP+ + NADH + H+ (R13176, EC 7.1.1.1). Catalysed by proton-translocating NAD(P)+ transhydrogenase subunit alpha: D770_03885, D770_03890; proton-translocating NAD(P)+ transhydrogenase subunit beta: D770_03895.
* Nicotinamide D-ribonucleotide => Nicotinamide-beta-riboside. Nicotinamide D-ribonucleotide + H2O <=> Nicotinamide-beta-riboside + Orthophosphate (R02323, EC 3.1.3.5). Catalysed by 5'-nucleotidase: D770_19320; 5'-nucleotidase: D770_01250; 5'/3'-nucleotidase: D770_00475, surE.
* Nicotinamide-beta-riboside <=> Nicotinamide. Nicotinamide-beta-riboside + Orthophosphate <=> Nicotinamide + alpha-D-Ribose 1-phosphate (R02294, EC 2.4.2.1). Catalysed by purine-nucleoside phosphorylase: D770_06125.

Name of this pathway: Nicotinate and nicotinamide metabolism - Flammeovirgaceae bacterium
KEGG pathway fbt00760
Class: Metabolism > Metabolism of cofactors and vitamins

Modules complete in this genome
* NAD biosynthesis, aspartate => quinolinate => NAD (M00115)
